RNA polymerase - Staphylococcus lutrae
KEGG pathway slz03020
Organism: Staphylococcus lutrae (Prokaryotes > Bacteria > Bacilli > Staphylococcus)
The steps and any description are KEGG's general ones. This genome's genes are matched to them by orthology.
Class: Genetic Information Processing > Transcription

Genes
- B5P37_07140: DNA-directed RNA polymerase subunit beta [K03043; EC 2.7.7.6]
- B5P37_07145: DNA-directed RNA polymerase subunit beta' [K03046; EC 2.7.7.6]
- B5P37_03195: DNA-directed RNA polymerase subunit alpha [K03040; EC 2.7.7.6]
- B5P37_10135: DNA-directed RNA polymerase subunit omega [K03060; EC 2.7.7.6]
- B5P37_02655: DNA-directed RNA polymerase subunit delta [K03048]
